Organism: Setaria italica
Source: MapMan bin assignment (PLAZA 5.0)

Phosphoribosyldiphosphate 5-amidotransferase (2):
Seita.3G231500, Seita.5G397400

Adenylosuccinate synthase (2):
Seita.9G128100, Seita.9G521400

Glycinamide synthetase (1):
Seita.8G084700

Glycinamide transformylase (1):
Seita.7G100600

Formylglycinamidine synthase (3):
Seita.5G141700, Seita.9G116500, Seita.9G224500

Aminoimidazole synthase (2):
Seita.3G111600 Seita.1G155700

Aminoimidazole carboxylase (2):
Seita.2G121300, Seita.5G141100

N-succinyl 5-aminoimidazole-4-carboxamide synthase (1):
Seita.2G239700

Adenylosuccinate lyase (1):
Seita.9G426200

Bifunctional 5-aminoimidazole-4-carboxamide transformylase and IMP cyclohydrolase (3):
Seita.2G303800, Seita.6G027400, Seita.7G235300

MapMan bin: Nucleotide metabolism > purines > ribonucleotide (RN) anabolism
Identifier: 6.1.1
Parent bin: Nucleotide metabolism > purines
Child terms with annotated genes: Nucleotide metabolism > purines > ribonucleotide (RN) anabolism > phosphoribosyldiphosphate 5-amidotransferase (2); Nucleotide metabolism > purines > ribonucleotide (RN) anabolism > adenylosuccinate synthase (2); Nucleotide metabolism > purines > ribonucleotide (RN) anabolism > glycinamide RN synthetase (GARS) (1); Nucleotide metabolism > purines > ribonucleotide (RN) anabolism > glycinamide RN transformylase (1); Nucleotide metabolism > purines > ribonucleotide (RN) anabolism > formylglycinamidine RN synthase (3); Nucleotide metabolism > purines > ribonucleotide (RN) anabolism > aminoimidazole RN synthase (2); Nucleotide metabolism > purines > ribonucleotide (RN) anabolism > aminoimidazole RN carboxylase (2); Nucleotide metabolism > purines > ribonucleotide (RN) anabolism > N-succinyl 5-aminoimidazole-4-carboxamide RN synthase (1); Nucleotide metabolism > purines > ribonucleotide (RN) anabolism > adenylosuccinate lyase (1); Nucleotide metabolism > purines > ribonucleotide (RN) anabolism > bifunctional 5-aminoimidazole-4-carboxamide RN transformylase and IMP cyclohydrolase (3)
